Organism: Acetohalobium arabaticum DSM 5501. Proteins placed by automatic annotation (unreviewed entries).

Sub-pathway: phosphatidylglycerol from CDP-diacylglycerol
Step 1 of 2: CDP-diacylglycerol--glycerol-3-phosphate 1-phosphatidyltransferase (EC 2.7.8.5). Genes: Acear_1353 (D9QQS5), Acear_1522 (D9QR88)
  a CDP-1,2-diacyl-sn-glycerol + sn-glycerol 3-phosphate = a 1,2-diacyl-sn-glycero-3-phospho-(1'-sn-glycero-3'-phosphate) + CMP + H(+) [RHEA:12593]

Pathway: phosphatidylglycerol biosynthesis (phospholipid metabolism) in Acetohalobium arabaticum DSM 5501.
